Carbohydrate-active enzymes of one genome, by CAZy family (locus or protein name [GenBank protein]).
Glycoside Hydrolases (GH) in 92 proteins; GlycosylTransferases (GT) in 47 proteins; Polysaccharide Lyases (PL) in 3 proteins; Carbohydrate Esterases (CE) in 9 proteins; Carbohydrate-Binding Modules (CBM) in 14 proteins

GH2 (4): MUG10_16480 [USI99610.1]; MUG10_06615 [USJ01835.1]; MUG10_03215 [USJ01255.1]; MUG10_15490 [USI99454.1]
GH3 (6): MUG10_03080 (NagZ) [USJ01232.1]; MUG10_12630 [USI98958.1]; MUG10_16475 [USI99609.1]; MUG10_11085 [USJ02562.1]; MUG10_00005 [USJ00703.1]; MUG10_02440 [USJ01123.1]
GH4 (1): MUG10_16450 [USI99606.1]
GH5 (4): MUG10_10265 [USJ02434.1]; MUG10_10270 [USJ02435.1]; MUG10_22965 [USJ00700.1]; MUG10_10260 [USJ02433.1]
GH5+CBM2 (1): MUG10_07100 [USJ01918.1]
GH5+CBM63 (1): MUG10_07190 [USJ01929.1]
GH6 (1): MUG10_07185 [USJ02769.1]
GH10 (2): MUG10_11055 [USJ02557.1]; MUG10_11000 [USJ02554.1]
GH12 (1): MUG10_14235 [USJ02862.1]
GH13 (5): MUG10_18640 [USI99981.1]; MUG10_08110 (TreY) [USJ02073.1]; MUG10_14325 [USI99263.1]; MUG10_06020 [USJ02752.1]; MUG10_18665 [USI99985.1]
GH15 (2): MUG10_11700 [USJ02660.1]; MUG10_15775 [USI99498.1]
GH18 (1): MUG10_16495 [USJ02897.1]
GH19 (3): MUG10_04605 [USJ01485.1]; MUG10_00990 (fragment) [USJ00872.1]; MUG10_00995 (fragment) [USJ00873.1]
GH20 (1): MUG10_16485 [USI99611.1]
GH23 (2): MUG10_06535 [USJ01824.1]; MUG10_08090 [USJ02069.1]
GH23+CBM50 (2): MUG10_04455 [USJ01464.1]; MUG10_18230 [USI99917.1]
GH28 (2): MUG10_06845 [USJ01877.1]; MUG10_19700 [USJ00162.1]
GH29 (1): MUG10_16500 [USI99612.1]
GH30 (2): MUG10_03980 [USJ02736.1]; MUG10_05410 [USJ01623.1]
GH31 (1): MUG10_00110 [USJ00716.1]
GH33 (1): MUG10_16415 [USJ02895.1]
GH35 (4): MUG10_16435 [USI99603.1]; MUG10_18955 [USJ00031.1]; MUG10_16465 [USI99608.1]; MUG10_00115 [USJ00717.1]
GH37 (1): MUG10_07150 (TreA) [USJ01923.1]
GH43 (2): MUG10_18985 [USJ00036.1]; MUG10_10980 [USJ02550.1]
GH43+CBM91 (2): MUG10_09505 [USJ02306.1]; MUG10_11090 [USJ02821.1]
GH51 (1): MUG10_03345 [USJ01277.1]
GH53 (2): MUG10_03210 [USJ01254.1]; MUG10_07395 [USJ01954.1]
GH67 (1): MUG10_11105 [USJ02565.1]
GH73 (1): MUG10_22040 (FlgJ) [USJ00546.1]
GH74 (1): MUG10_00125 [USJ00719.1]
GH84 (1): MUG10_12335 [USI98907.1]
GH89 (1): MUG10_06610 [USJ01834.1]
GH92 (4): MUG10_10515 [USJ02477.1]; MUG10_14520 [USI99292.1]; MUG10_16440 [USI99604.1]; MUG10_03965 [USJ01383.1]
GH94 (1): MUG10_11245 [USJ02825.1]
GH95 (1): MUG10_00105 [USJ02699.1]
GH97 (1): MUG10_15485 [USI99453.1]
GH103 (2): MUG10_06840 (MltB) [USJ01876.1]; MUG10_10800 [USJ02522.1]
GH113 (1): MUG10_06350 [USJ01790.1]
GH115 (1): MUG10_11250 [USJ02588.1]
GH121 (1): MUG10_18980 [USJ00035.1]
GH125 (1): MUG10_16445 [USI99605.1]
GH144 (1): MUG10_20020 [USJ00213.1]
GH146 (1): MUG10_19000 [USJ00037.1]
GH158 (1): MUG10_06045 [USJ01736.1]
GH186 (1): MUG10_10860 [USJ02529.1]
GHnc (6): MUG10_08180 [USJ02083.1]; MUG10_20895 [USJ00357.1]; MUG10_18620 [USJ02919.1]; MUG10_13765 [USI99165.1]; MUG10_04210 (MltG) [USJ01424.1]; MUG10_06835 [USJ01875.1]
GT1 (2): MUG10_18820 [USJ00010.1]; MUG10_12370 [USI98913.1]
GT2 (12): MUG10_22175 (fragment) [USJ00567.1]; MUG10_06370 [USJ01793.1]; MUG10_11670 [USJ02656.1]; MUG10_21605 [USJ00473.1]; MUG10_06360 [USJ01791.1]; MUG10_07080 (MdoH) [USJ01914.1]; MUG10_12430 [USI98924.1]; MUG10_00515 [USJ00783.1]; MUG10_16620 [USJ02901.1]; MUG10_18810 [USJ00008.1]; MUG10_12970 [USI99021.1]; MUG10_13330 [USI99082.1]
GT2+GT2 (1): MUG10_22185 [USJ02961.1]
GT2+GTnc (1): MUG10_16305 [USI99581.1]
GT4 (7): MUG10_10180 (fragment) [USJ02804.1]; MUG10_10150 [USJ02414.1]; MUG10_00480 [USJ00777.1]; MUG10_10185 [USJ02420.1]; MUG10_14595 [USI99304.1]; MUG10_04870 [USJ01528.1]; MUG10_00485 [USJ00778.1]
GT5 (1): MUG10_08130 (GlgA) [USJ02076.1]
GT19 (1): MUG10_02665 (LpxB) [USJ01162.1]
GT20 (1): MUG10_15770 (OtsA) [USI99497.1]
GT25 (1): MUG10_09235 [USJ02257.1]
GT26 (2): MUG10_10155 (fragment) [USJ02415.1]; MUG10_18780 [USJ00002.1]
GT28 (1): MUG10_06115 (MurG) [USJ01750.1]
GT30 (1): MUG10_14610 (WaaA) [USI99307.1]
GT32 (1): MUG10_19070 [USJ00050.1]
GT41 (1): MUG10_05360 [USJ01614.1]
GT51 (4): MUG10_16310 (MrcB) [USI99582.1]; MUG10_16615 (MtgA) [USI99631.1]; MUG10_04125 (PbpC) [USJ01409.1]; MUG10_15135 [USI99396.1]
GT70 (1): MUG10_18770 [USI99999.1]
GT84+GH189+GH94 (1): MUG10_10195 [USJ02805.1]
GT94 (1): MUG10_18760 [USI99997.1]
GT119 (2): MUG10_06855 (RodA) [USJ01879.1]; MUG10_06120 (FtsW) [USJ01751.1]
GT121 (2): MUG10_12965 [USI99020.1]; MUG10_14600 [USI99305.1]
GTnc (2): MUG10_14170 [USI99237.1]; MUG10_06395 [USJ01798.1]
PL1 (2): MUG10_14110 [USI99227.1]; MUG10_16930 [USI99689.1]
PL4 (1): MUG10_14240 [USI99249.1]
CE4 (1): MUG10_08815 (PuuE) [USJ02179.1]
CE4+GH153 (1): MUG10_06560 (PgaB) [USJ01828.1]
CE8 (1): MUG10_19705 [USJ00163.1]
CE9 (1): MUG10_06580 (NagA) [USJ01830.1]
CE11 (1): MUG10_06085 (LpxC) [USJ01744.1]
CE12 (2): MUG10_09540 [USJ02313.1]; MUG10_09480 [USJ02301.1]
CE20 (2): MUG10_11100 [USJ02564.1]; MUG10_00120 [USJ00718.1]
CBM48+GH13 (5): MUG10_08120 (TreZ) [USJ02074.1]; MUG10_09575 (GlgB) [USJ02319.1]; MUG10_08100 (GlgX) [USJ02071.1]; MUG10_15590 (GlgX) [USI99471.1]; MUG10_08125 [USJ02075.1]
CBM50 (3): MUG10_00340 [USJ00752.1]; MUG10_12940 [USI99015.1]; MUG10_12760 [USI98982.1]

Name of this entry: Xanthomonas prunicola Arg-1.